(R)-pantothenate biosynthesis in Methylocaldum marinum

Class: Cofactor biosynthesis. Proteins placed by automatic annotation (unreviewed entries).

Sub-pathway: (R)-pantoate from 3-methyl-2-oxobutanoate
Step 2 of 2: 2-dehydropantoate 2-reductase (EC 1.1.1.169). Genes: sS8_1811 (A0A250KQ98)
  (R)-pantoate + NADP(+) = 2-dehydropantoate + NADPH + H(+) [RHEA:16233]

Sub-pathway: beta-alanine from L-aspartate
Step 1 of 1: aspartate 1-decarboxylase (EC 4.1.1.11). Genes: panD (sS8_2689, A0A250KSW6)
  L-aspartate + H(+) = beta-alanine + CO2 [RHEA:19497]

Sub-pathway: (R)-pantothenate from (R)-pantoate and beta-alanine
Step 1 of 1: pantoate--beta-alanine ligase (AMP-forming) (EC 6.3.2.1). Genes: panC (sS8_4629, A0A250L2A7)
  (R)-pantoate + beta-alanine + ATP = (R)-pantothenate + AMP + diphosphate + H(+) [RHEA:10912]
